FMN biosynthesis in Leptospira noumeaensis

Class: Cofactor biosynthesis. Proteins placed by automatic annotation (unreviewed entries).

Sub-pathway: FMN from riboflavin (ATP route)
Step 1 of 1: riboflavin kinase (EC 2.7.1.26); FAD synthase (EC 2.7.7.2). Genes: EHQ24_09365 (A0A4R9I5Z2)
  riboflavin + ATP = FMN + ADP + H(+) [RHEA:14357]
  FMN + ATP + H(+) = FAD + diphosphate [RHEA:17237]
